Ethanolamine degradation in Fibrisoma montanum

Class: Amine and polyamine degradation. Proteins placed by automatic annotation (unreviewed entries).

Member: ethanolamine ammonia-lyase (EC 4.3.1.7). Genes: eutB (DYU11_21425, A0A418M466), eutC (DYU11_07770, A0A418MEG0)
  ethanolamine = acetaldehyde + NH4(+) [RHEA:15313]
